Organism: Ferroplasma acidarmanus Fer1, genome GCF_000152265.2 (Thermoplasmatota); 13 of 21 orthologous groups of one pathway present.

- SUI1, Translation initiation factor 1 (eIF-1/SUI1) (COG0023): FACI_RS05670 (WP_009887171.1, 99 aa)
- Efp, Translation elongation factor P (EF-P)/translation initiation factor 5A (eIF-5A) (COG0231): FACI_RS05985 (WP_009887233.1, 129 aa)
- InfA, Translation initiation factor IF-1 (COG0361): FACI_RS05830 (WP_009887205.1, 110 aa)
- FusA, Translation elongation factor EF-G, a GTPase (COG0480): FACI_RS03690 (WP_009886775.1, 732 aa)
- InfB, Translation initiation factor IF-2, a GTPase (COG0532): FACI_RS08035 (WP_009887650.1, 580 aa)
- SUI2, Translation initiation factor 2, alpha subunit (eIF-2alpha) (COG1093): FACI_RS03765 (WP_236942515.1, 249 aa)
- eRF1, Peptide chain release factor 1 (eRF1) (COG1503): FACI_RS04530 (WP_019841537.1, 412 aa)
- GCD7, Translation initiation factor 2, beta subunit (eIF-2beta)/eIF-5 N-terminal domain (COG1601): FACI_RS01300 (WP_009886283.1, 203 aa)
- TIF6, Translation initiation factor 6 (eIF-6) (COG1976): FACI_RS05225 (WP_009887087.1, 218 aa)
- EFB1, Translation elongation factor EF-1beta (COG2092): FACI_RS08090 (WP_019841733.1, 84 aa)
- SelB, Selenocysteine-specific translation elongation factor SelB (COG3276): FACI_RS07400 (WP_009887520.1, 299 aa)
- TEF1, Translation elongation factor EF-1alpha (GTPase) (COG5256): FACI_RS03730 (WP_009886784.1, 426 aa)
- GCD11, Translation initiation factor 2, gamma subunit (eIF-2gamma, GTPase) (COG5257): FACI_RS05515 (WP_009887143.1, 406 aa)
Not found in this genome: TufA (COG0050), Pth (COG0193), PrfA (COG0216), Tsf (COG0264), InfC (COG0290), GCD2 (COG1184), PrfB (COG1186), PrfC (COG4108)

Pathway or system: Translation factors.
